Target: Gne
Organism: Mus musculus (translated from human by orthology)
Evidence: text mining, prediction, high-throughput screens or automatic expansion of pathway diagrams; not curated as such by hand
Identifier: Q91WG8
Protein name: Bifunctional UDP-N-acetylglucosamine 2-epimerase/N-acetylmannosamine kinase

Text-mined or predicted regulation:
Transcription factors without a cited paper, each regulates transcription of Gne: Ctcf, E2f4, Egr1, Ets1, Fos, Foxa1, Gata2, Hnf4a, Stat1, Tp53 [PAZAR, DoRothEA confidence D]; Nfyb [ReMap, DoRothEA confidence D]; Srf [ENCODE-proximal]